A KEGG organism pathway
Organism: Streptomyces incarnatus (Prokaryotes > Bacteria > Actinomycetota > Streptomyces)
Genes are placed on KEGG's reference pathway by orthology. The organism may not use every step.

Reaction sequence 1
(1) L-Aspartate => 4-Phospho-L-aspartate. ATP + L-Aspartate <=> ADP + 4-Phospho-L-aspartate (R00480, EC 2.7.2.4). Catalysed by aspartate kinase: ABB07_17745, ABB07_25575, ABB07_33860.
(2) 4-Phospho-L-aspartate => L-Aspartate 4-semialdehyde. L-Aspartate 4-semialdehyde + Orthophosphate + NADP+ <=> 4-Phospho-L-aspartate + NADPH + H+ (R02291, EC 1.2.1.11). Catalysed by aspartate-semialdehyde dehydrogenase: ABB07_17740, ABB07_24905, ABB07_25570, ABB07_33865.
(3) L-Aspartate 4-semialdehyde => (2S,4S)-4-Hydroxy-2,3,4,5-tetrahydrodipicolinate. L-Aspartate 4-semialdehyde + Pyruvate <=> (2S,4S)-4-Hydroxy-2,3,4,5-tetrahydrodipicolinate + H2O (R10147, EC 4.3.3.7). Catalysed by 4-hydroxy-tetrahydrodipicolinate synthase: ABB07_10190, ABB07_25675, ABB07_28940, ABB07_29080, ABB07_37885.
(4) (2S,4S)-4-Hydroxy-2,3,4,5-tetrahydrodipicolinate => 2,3,4,5-Tetrahydrodipicolinate. 2,3,4,5-Tetrahydrodipicolinate + NAD+ + H2O <=> (2S,4S)-4-Hydroxy-2,3,4,5-tetrahydrodipicolinate + NADH + H+ (R04198, EC 1.17.1.8). Catalysed by 4-hydroxy-tetrahydrodipicolinate reductase: ABB07_10220. Alternatively: 2,3,4,5-Tetrahydrodipicolinate + NADP+ + H2O <=> (2S,4S)-4-Hydroxy-2,3,4,5-tetrahydrodipicolinate + NADPH + H+ (R04199, EC 1.17.1.8). Catalysed by 4-hydroxy-tetrahydrodipicolinate reductase: ABB07_10220.
(5) 2,3,4,5-Tetrahydrodipicolinate => N-Succinyl-2-L-amino-6-oxoheptanedioate. Succinyl-CoA + 2,3,4,5-Tetrahydrodipicolinate + H2O <=> CoA + N-Succinyl-2-L-amino-6-oxoheptanedioate (R04365, EC 2.3.1.117). Catalysed by 2,3,4,5-tetrahydropyridine-2,6-dicarboxylate N-succinyltransferase: ABB07_28935.
(6) N-Succinyl-2-L-amino-6-oxoheptanedioate <=> N-Succinyl-LL-2,6-diaminoheptanedioate. N-Succinyl-LL-2,6-diaminoheptanedioate + 2-Oxoglutarate <=> N-Succinyl-2-L-amino-6-oxoheptanedioate + L-Glutamate (R04475, EC 2.6.1.17). Catalysed by acetylornithine/N-succinyldiaminopimelate aminotransferase: ABB07_30805, ABB07_39065; N-succinyldiaminopimelate aminotransferase: ABB07_17960.
(7) N-Succinyl-LL-2,6-diaminoheptanedioate => LL-2,6-Diaminoheptanedioate. N-Succinyl-LL-2,6-diaminoheptanedioate + H2O <=> Succinate + LL-2,6-Diaminoheptanedioate (R02734, EC 3.5.1.18). Catalysed by succinyl-diaminopimelate desuccinylase: ABB07_13485, ABB07_23300.
(8) LL-2,6-Diaminoheptanedioate <=> meso-2,6-Diaminoheptanedioate (R02735, EC 5.1.1.7). Catalysed by diaminopimelate epimerase: ABB07_09935.
(9) meso-2,6-Diaminoheptanedioate => L-Lysine. meso-2,6-Diaminoheptanedioate <=> L-Lysine + CO2 (R00451, EC 4.1.1.20). Catalysed by diaminopimelate decarboxylase: ABB07_00865, ABB07_12410, ABB07_22550, ABB07_39635.

Further reactions
* 2-Oxoadipate <=> L-2-Aminoadipate. L-2-Aminoadipate + 2-Oxoglutarate <=> 2-Oxoadipate + L-Glutamate (R01939, EC 2.6.1.39). Catalysed by 2-aminoadipate transaminase: ABB07_16730.
* meso-2,6-Diaminoheptanedioate => UDP-N-acetylmuramoyl-L-alanyl-gamma-D-glutamyl-meso-2,6-diaminopimelate. ATP + UDP-N-acetylmuramoyl-L-alanyl-D-glutamate + meso-2,6-Diaminoheptanedioate <=> ADP + Orthophosphate + UDP-N-acetylmuramoyl-L-alanyl-gamma-D-glutamyl-meso-2,6-diaminopimelate (R02788, EC 6.3.2.13). Catalysed by UDP-N-acetylmuramoyl-L-alanyl-D-glutamate--2,6-diaminopimelate ligase: ABB07_27910.
* UDP-N-acetylmuramoyl-L-alanyl-gamma-D-glutamyl-meso-2,6-diaminopimelate => UDP-N-acetylmuramoyl-L-alanyl-D-glutamyl-6-carboxy-L-lysyl-D-alanyl-D-alanine. ATP + UDP-N-acetylmuramoyl-L-alanyl-gamma-D-glutamyl-meso-2,6-diaminopimelate + D-Alanyl-D-alanine <=> ADP + Orthophosphate + UDP-N-acetylmuramoyl-L-alanyl-D-glutamyl-6-carboxy-L-lysyl-D-alanyl-D-alanine (R04617, EC 6.3.2.10). Catalysed by UDP-N-acetylmuramoyl-tripeptide--D-alanyl-D-alanine ligase: ABB07_27915.
* L-Homoserine <=> L-Aspartate 4-semialdehyde. L-Homoserine + NAD+ <=> L-Aspartate 4-semialdehyde + NADH + H+ (R01773, EC 1.1.1.3). Catalysed by homoserine dehydrogenase: ABB07_12405.
* L-Homoserine <=> L-Aspartate 4-semialdehyde. L-Homoserine + NADP+ <=> L-Aspartate 4-semialdehyde + NADPH + H+ (R01775, EC 1.1.1.3). Catalysed by homoserine dehydrogenase: ABB07_12405.

This pathway is Lysine biosynthesis - Streptomyces incarnatus.
KEGG pathway sinn00300
Class: Metabolism > Amino acid metabolism

Modules complete in this genome
* Lysine biosynthesis, succinyl-DAP pathway, aspartate => lysine (M00016)
